Organism: Dissulfurispira thermophila T55J, genome GCF_014701235.1 (Other_Bacteria); 7 of 16 orthologous groups of one pathway present.

- RpoA, DNA-directed RNA polymerase, alpha subunit/40 kD subunit (COG0202): JTV28_RS02370 (WP_203473029.1, 333 aa)
- RpoB, DNA-directed RNA polymerase, beta subunit/140 kD subunit (COG0085): JTV28_RS03345 (WP_203473205.1, 1312 aa)
- RpoC, DNA-directed RNA polymerase, beta' subunit/160 kD subunit (COG0086): JTV28_RS03350 (WP_207105980.1, 1369 aa)
- RpoD, DNA-directed RNA polymerase, sigma subunit (sigma70/sigma32) (COG0568): JTV28_RS03465 (WP_203473226.1, 511 aa), JTV28_RS12420 (WP_277950215.1, 315 aa)
- RpoN, DNA-directed RNA polymerase specialized sigma subunit, sigma54 homolog (COG1508): JTV28_RS09520 (WP_203472115.1, 476 aa)
- RpoZ, DNA-directed RNA polymerase, subunit K/omega (COG1758): JTV28_RS10795 (WP_203472350.1, 131 aa)
- FliA, DNA-directed RNA polymerase specialized sigma subunit (COG1191): JTV28_RS06985 (WP_203471650.1, 248 aa)
Not found in this genome: RpoE (COG1595), RpoE (COG3343), RpoEps (COG5503), RpoF (COG1460), RPB5 (COG2012), RPB7 (COG1095), RPB9 (COG1594), RPB11 (COG1761), RPC10 (COG1996)

Pathway or system: RNA polymerase.
